MapMan bin: Photosynthesis > photophosphorylation > ATP synthase complex > assembly > assembly factor (CGL160)
Species: Phyllostachys edulis
Database: MapMan bin assignment (PLAZA 5.0)
Identifier: 1.1.9.3.1
Parent bin: Photosynthesis > photophosphorylation > ATP synthase complex > assembly

Genes assigned to this bin (2):
- PH02Gene43315
- PH02Gene22944
